Inorganic Ion Transport and Metabolism in Duganella zoogloeoides ATCC 25935
Subsystem of EMBL GEMs Duganella zoogloeoides ATCC 25935, a genome-scale metabolic model of Duganella zoogloeoides ATCC 25935. It holds 42 reactions and 32 genes.
The model file names no subsystems; reactions are grouped by the subsystem or pathway that their identifiers have in BiGG, VMH, KEGG or MetaCyc, so a group may be only a fragment of its pathway.

reaction | equation | compartment | EC | gene rule | PMID
CLt3_2pp: Chloride transport out via proton antiport (2:1) (periplasm) | H+ [cytosol] + 2 Chloride [periplasm] -> 2 Chloride [cytosol] + H+ [periplasm] | several | - | F460_RS0102550 | -
CU1Opp: Cuprous Oxidase (Cu+1) | 4 Cu+ + 4 H+ + O2 -> 4 Cu2+ + 2 H2O | periplasm | 1.16.3 | F460_RS0114970 | -
CU2tpp: Copper transport in via permease (no H+) | Cu2+ [periplasm] -> Cu2+ [cytosol] | several | - | F460_RS0113690 | -
FDMO: FMNH2-dependent monooxygenase | Reduced FMN + Isethionic acid + O2 -> FMN + Glycolaldehyde + H+ + H2O + Sulfite | cytosol | 1.14.14.5 | ssuD | -
FDMO2: FMNH2-dependent monooxygenase (methanesulfonate) | Reduced FMN + Methanesulfonate + O2 -> Formaldehyde + FMN + H+ + H2O + Sulfite | cytosol | 1.14.14.5 | ssuD | -
FDMO3: FMNH2-dependent monooxygenase (ethanesulfonate) | Ethanesulfonate + Reduced FMN + O2 -> Acetaldehyde + FMN + H+ + H2O + Sulfite | cytosol | - | ssuD | -
FDMO4: FMNH2-dependent monooxygenase (butanesulfonate) | Butanesulfonate + Reduced FMN + O2 -> Butanal + FMN + H+ + H2O + Sulfite | cytosol | 1.14.14.5 | ssuD | -
FDMO6: FMNH2-dependent monooxygenase (sulfoacetate) | Reduced FMN + O2 + Sulfoacetate -> FMN + Glyoxylate + H+ + H2O + Sulfite | cytosol | - | ssuD | -
FE2abcpp: Iron (II) transport via ABC system (periplasm) | ATP [cytosol] + H2O [cytosol] + Fe2+ [periplasm] -> ADP [cytosol] + Fe2+ [cytosol] + H+ [cytosol] + Phosphate [cytosol] | several | - | WP_019920452.1 or obgE or F460_RS0121045 | -
FE2t2pp: Iron (II) transport in via proton symport (periplasm) | Fe2+ [periplasm] + H+ [periplasm] -> Fe2+ [cytosol] + H+ [cytosol] | several | - | mntH | -
FE2tpp: Iron (+2) transport in via permease (no H+) | Fe2+ [periplasm] -> Fe2+ [cytosol] | several | - | F460_RS0113690 | -
FEENTERabcpp: Fe-enterobactin transport via ABC system (periplasm) | ATP [cytosol] + H2O [cytosol] + Fe-enterobactin [periplasm] -> ADP [cytosol] + Fe-enterobactin [cytosol] + H+ [cytosol] + Phosphate [cytosol] | several | 3.6.3.34 | - | -
FEENTERR3: Fe-enterobactin reduction (Fe(III)-unloading) | 2 Fe-enterobactin + Reduced riboflavin -> 2 Enterochelin + 2 Fe2+ + 2 H+ + Riboflavin | cytosol | - | - | -
ENTERGLCT1: Glycosyl transferase | Enterochelin + UDPglucose -> H+ + UDP + Enterobactin monoglycosylated | cytosol | - | WP_019921993.1 | -
ENTERGLCT2: Glycosyl transferase | UDPglucose + Enterobactin monoglycosylated -> H+ + UDP + Salmochelin-S4 | cytosol | - | WP_019921993.1 | -
FEENTERtex: Enterochelin transport (secretion periplasm) | Enterochelin [periplasm] + H+ [periplasm] -> H+ [cytosol] + Enterochelin [extracellular space] | several | - | F460_RS0121060 or pstS | -
FEROpp: Ferroxidase | 4 Fe2+ + 4 H+ + O2 -> 4 Fe3+ + 2 H2O | periplasm | 1.16.3.1 | F460_RS0114970 | -
MG2tpp: Magnesium (+2) transport in via diffusion | Magnesium [periplasm] -> Magnesium [cytosol] | several | - | corA | -
MG2uabcpp: Magnesium (Mg+2) ABC transporter (ubtake, periplasm) | ATP [cytosol] + H2O [cytosol] + Magnesium [periplasm] -> ADP [cytosol] + H+ [cytosol] + Magnesium [cytosol] + Phosphate [cytosol] | several | 3.6.3.2 | F460_RS0122480 | -
MOBDabcpp: Molybdate transport via ABC system (periplasm) | ATP [cytosol] + H2O [cytosol] + Molybdate [periplasm] -> ADP [cytosol] + H+ [cytosol] + Molybdate [cytosol] + Phosphate [cytosol] | several | 3.6.3.29 | cysA and cysW and F460_RS0116835 and cysT | -
NAt3_2pp: Sodium proton antiporter (H:NA is 2) (periplasm) | Sodium [cytosol] + 2 H+ [periplasm] -> 2 H+ [cytosol] + Sodium [periplasm] | several | - | nhaA | -
NAt3pp: Sodium transport out via proton antiport (cytoplasm to periplasm) | Sodium [cytosol] + H+ [periplasm] -> H+ [cytosol] + Sodium [periplasm] | several | - | F460_RS27945 | -
NH4tpp: Ammonia reversible transport (periplasm) | Ammonium [periplasm] <-> Ammonium [cytosol] | several | - | amt (can also be spontaneous) | -
O2tpp: O2 transport via diffusion (periplasm) | O2 [periplasm] <-> O2 [cytosol] | several | - | none (spontaneous) | -
PIt2rpp: Phosphate reversible transport via symport (periplasm) | H+ [periplasm] + Phosphate [periplasm] <-> H+ [cytosol] + Phosphate [cytosol] | several | - | F460_RS0115455 | -
PIuabcpp: Phosphate transport via ABC system (uptake, periplasm) | ATP [cytosol] + H2O [cytosol] + Phosphate [periplasm] -> ADP [cytosol] + H+ [cytosol] + 2 Phosphate [cytosol] | several | 3.6.3.27 | pstA and pstB and pstS and pstC | -
SALCHS4tex: Salmochelin S4 transport secretion periplasm | H+ [periplasm] + Salmochelin-S4 [periplasm] -> H+ [cytosol] + Salmochelin-S4 [extracellular space] | several | - | - | -
SULabcpp: Sulfate transport via ABC system (periplasm) | ATP [cytosol] + H2O [cytosol] + Sulfate [periplasm] -> ADP [cytosol] + H+ [cytosol] + Phosphate [cytosol] + Sulfate [cytosol] | several | 3.6.3.25 | cysA and cysW and F460_RS0116835 and cysT | -
TSULabcpp: Thiosulfate transport via ABC system (periplasm) | ATP [cytosol] + H2O [cytosol] + Thiosulfate [periplasm] -> ADP [cytosol] + H+ [cytosol] + Phosphate [cytosol] + Thiosulfate [cytosol] | several | 3.6.3.25 | cysA and cysW and F460_RS0116835 and cysT | -
CD2t3pp: Cadmium (Cd+2) transport out via proton antiport (periplasm) | Cadmium [cytosol] + H+ [periplasm] -> H+ [cytosol] + Cadmium [periplasm] | several | - | F460_RS27580 | -
CD2tpp: Cadmium (+2) transport in via permease (no H+) | Cadmium [periplasm] -> Cadmium [cytosol] | several | - | F460_RS0113690 | -
COBALT2t3pp: Cobalt (Co+2) transport out via proton antiport (periplasm) | Co2+ [cytosol] + H+ [periplasm] -> H+ [cytosol] + Co2+ [periplasm] | several | - | F460_RS27580 | -
COBALT2tpp: Cobalt transport in via permease (no H+) | Co2+ [periplasm] -> Co2+ [cytosol] | several | - | corA or F460_RS0113690 | -
Kabcpp: Potassium ABC transporter (periplasm) | ATP [cytosol] + H2O [cytosol] + Potassium [periplasm] -> ADP [cytosol] + H+ [cytosol] + Potassium [cytosol] + Phosphate [cytosol] | several | 3.6.3.12 | kdpC and kdpB and kdpA | -
Kt3pp: Potassium transport out via proton antiport (periplasm) | Potassium [cytosol] + H+ [periplasm] -> H+ [cytosol] + Potassium [periplasm] | several | - | kefC or F460_RS0119415 or F460_RS0122240 | -
Kt2pp: Potassium transport in via proton symport (periplasm) | H+ [periplasm] + Potassium [periplasm] -> H+ [cytosol] + Potassium [cytosol] | several | - | F460_RS0122430 | -
MN2t3pp: Manganese (Mn+2) transport out via proton antiport (periplasm) | Mn2+ [cytosol] + H+ [periplasm] -> H+ [cytosol] + Mn2+ [periplasm] | several | - | F460_RS27580 | -
MN2tpp: Manganese transport in via permease (no H+) | Mn2+ [periplasm] -> Mn2+ [cytosol] | several | - | F460_RS0113690 | -
NI2t3pp: Nickle (Ni+2) transport out via proton antiport (periplasm) | Nickel [cytosol] + H+ [periplasm] -> H+ [cytosol] + Nickel [periplasm] | several | - | F460_RS27580 | -
NI2tpp: Nickel (+2) transport in via permease (no H+) | Nickel [periplasm] -> Nickel [cytosol] | several | - | corA | -
ZN2t3pp: Zinc (Zn+2) transport out via proton antiport (periplasm) | Zinc [cytosol] + H+ [periplasm] -> H+ [cytosol] + Zinc [periplasm] | several | - | F460_RS27580 | -
ZN2tpp: Zinc transport in via permease (no H+) | Zinc [periplasm] -> Zinc [cytosol] | several | - | F460_RS0113690 | -

Genes: F460_RS27580, F460_RS0113690, F460_RS0102550, corA, F460_RS0114970, WP_019921993.1, ssuD, WP_019920452.1, obgE, F460_RS0121045, mntH, F460_RS0121060, pstS, kdpC, kdpB, kdpA, F460_RS0122430, kefC, F460_RS0119415, F460_RS0122240, F460_RS0122480, cysA, cysW, F460_RS0116835, cysT, nhaA, F460_RS27945, amt, F460_RS0115455, pstA, pstB, pstC